A KEGG organism pathway
Organism: Desulfofundulus kuznetsovii (Prokaryotes > Bacteria > Clostridia > Desulfofundulus)
Projected from a reference pathway through KEGG orthologs, so not all of it need apply to this organism.

## Reaction sequence 1
1. L-Arginine => Agmatine. L-Arginine <=> Agmatine + CO2 (R00566, EC 4.1.1.19). Catalysed by arginine decarboxylase: Desku_0035; arginine decarboxylase: Desku_1067, Desku_2627.
2. Agmatine => Putrescine. Agmatine + H2O <=> Putrescine + Urea (R01157, EC 3.5.3.11). Catalysed by agmatinase: Desku_1069.
3. New starting compound: S-Adenosyl-L-methionine => S-Adenosylmethioninamine. S-Adenosyl-L-methionine + H+ <=> S-Adenosylmethioninamine + CO2 (R00178, EC 4.1.1.50). Catalysed by S-adenosylmethionine decarboxylase: Desku_1099, Desku_1555.
4. S-Adenosylmethioninamine + Putrescine => Spermidine. S-Adenosylmethioninamine + Putrescine <=> 5'-Methylthioadenosine + Spermidine (R01920, EC 2.5.1.16). Catalysed by spermidine synthase: Desku_1068.

## Reaction sequence 2
1. L-Glutamate => L-Glutamyl 5-phosphate. ATP + L-Glutamate <=> ADP + L-Glutamyl 5-phosphate (R00239, EC 2.7.2.11). Catalysed by glutamate 5-kinase: Desku_0430.
2. L-Glutamyl 5-phosphate => L-Glutamate 5-semialdehyde. L-Glutamate 5-semialdehyde + Orthophosphate + NADP+ <=> L-Glutamyl 5-phosphate + NADPH + H+ (R03313, EC 1.2.1.41). Catalysed by glutamate-5-semialdehyde dehydrogenase: Desku_0431.
3. L-Glutamate 5-semialdehyde <=> (S)-1-Pyrroline-5-carboxylate. L-Glutamate 5-semialdehyde <=> (S)-1-Pyrroline-5-carboxylate + H2O (R03314). Non-enzymatic.
4. (S)-1-Pyrroline-5-carboxylate <=> L-Proline. L-Proline + NADP+ <=> (S)-1-Pyrroline-5-carboxylate + NADPH + H+ (R01251, EC 1.5.1.2). Catalysed by pyrroline-5-carboxylate reductase: Desku_1185.

## Further reactions
- (S)-1-Pyrroline-5-carboxylate <=> L-Proline. L-Proline + NAD+ <=> (S)-1-Pyrroline-5-carboxylate + NADH + H+ (R01248, EC 1.5.1.2). Catalysed by pyrroline-5-carboxylate reductase: Desku_1185.
- L-Glutamate 5-semialdehyde => L-Glutamate. L-Glutamate 5-semialdehyde + NADP+ + H2O <=> L-Glutamate + NADPH + H+ (R13148, EC 1.2.1.88). Catalysed by 1-pyrroline-5-carboxylate dehydrogenase: Desku_2682.
- Putrescine => 4-Aminobutyraldehyde. Putrescine + 2-Oxoglutarate <=> 4-Aminobutyraldehyde + L-Glutamate (R01155, EC 2.6.1.82). Catalysed by putrescine aminotransferase: Desku_2148.
- N-Methylhydantoin <=> N-Carbamoylsarcosine. ATP + N-Methylhydantoin + 2 H2O <=> ADP + Orthophosphate + N-Carbamoylsarcosine (R03187, EC 3.5.2.14). Catalysed by N-methylhydantoinase A: Desku_2352; N-methylhydantoinase B: Desku_2353.
- L-Glutamate 5-semialdehyde => L-Glutamate. L-Glutamate 5-semialdehyde + NAD+ + H2O <=> L-Glutamate + NADH + H+ (R00245, EC 1.2.1.88). Catalysed by 1-pyrroline-5-carboxylate dehydrogenase: Desku_2682.
- (S)-1-Pyrroline-5-carboxylate => L-Glutamate. (S)-1-Pyrroline-5-carboxylate + NAD+ + 2 H2O <=> L-Glutamate + NADH + H+ (R00707, EC 1.2.1.88). Catalysed by 1-pyrroline-5-carboxylate dehydrogenase: Desku_2682.
- L-1-Pyrroline-3-hydroxy-5-carboxylate => Hydroxyproline. Hydroxyproline + NAD+ <=> L-1-Pyrroline-3-hydroxy-5-carboxylate + NADH + H+ (R03291, EC 1.5.1.2). Catalysed by pyrroline-5-carboxylate reductase: Desku_1185.
- L-1-Pyrroline-3-hydroxy-5-carboxylate => Hydroxyproline. Hydroxyproline + NADP+ <=> L-1-Pyrroline-3-hydroxy-5-carboxylate + NADPH + H+ (R03293, EC 1.5.1.2). Catalysed by pyrroline-5-carboxylate reductase: Desku_1185.
- L-4-Hydroxyglutamate semialdehyde => L-erythro-4-Hydroxyglutamate. L-erythro-4-Hydroxyglutamate + NADH + H+ <=> L-4-Hydroxyglutamate semialdehyde + NAD+ + H2O (R05051, EC 1.2.1.88). Catalysed by 1-pyrroline-5-carboxylate dehydrogenase: Desku_2682.
- L-erythro-4-Hydroxyglutamate => (4R)-4-Hydroxy-2-oxoglutarate. L-erythro-4-Hydroxyglutamate + 2-Oxoglutarate <=> (4R)-4-Hydroxy-2-oxoglutarate + L-Glutamate (R05052, EC 2.6.1.1). Catalysed by aspartate aminotransferase: Desku_1302; aspartate aminotransferase: Desku_1268.
- L-1-Pyrroline-3-hydroxy-5-carboxylate => L-erythro-4-Hydroxyglutamate. L-1-Pyrroline-3-hydroxy-5-carboxylate + NAD+ + 2 H2O <=> L-erythro-4-Hydroxyglutamate + NADH + H+ (R04444, EC 1.2.1.88). Catalysed by 1-pyrroline-5-carboxylate dehydrogenase: Desku_2682.
- L-1-Pyrroline-3-hydroxy-5-carboxylate => L-erythro-4-Hydroxyglutamate. L-1-Pyrroline-3-hydroxy-5-carboxylate + NADP+ + 2 H2O <=> L-erythro-4-Hydroxyglutamate + NADPH + H+ (R04445, EC 1.2.1.88). Catalysed by 1-pyrroline-5-carboxylate dehydrogenase: Desku_2682.

## Other genes on the map
- Desku_2503: Creatininase

Name of this pathway: Arginine and proline metabolism - Desulfofundulus kuznetsovii
KEGG pathway dku00330
Class: Metabolism > Amino acid metabolism

## Modules complete in this genome
- Polyamine biosynthesis, arginine => agmatine => putrescine => spermidine (M00133)
- Proline biosynthesis, glutamate => proline (M00015)
